# Monobactam biosynthesis - Thermoanaerobacter kivui
KEGG pathway tki00261
Organism: Thermoanaerobacter kivui (Prokaryotes > Bacteria > Clostridia > Thermoanaerobacter)
The steps and any description are KEGG's general ones. This genome's genes are matched to them by orthology.
Class: Metabolism > Biosynthesis of other secondary metabolites

Reactions:
- L-Aspartate => 4-Phospho-L-aspartate. ATP + L-Aspartate <=> ADP + 4-Phospho-L-aspartate (R00480, EC 2.7.2.4). Catalysed by aspartate kinase: dapG (TKV_c12990).
- Pyruvate + L-Aspartate 4-semialdehyde => (2S,4S)-4-Hydroxy-2,3,4,5-tetrahydrodipicolinate. L-Aspartate 4-semialdehyde + Pyruvate <=> (2S,4S)-4-Hydroxy-2,3,4,5-tetrahydrodipicolinate + H2O (R10147, EC 4.3.3.7). Catalysed by 4-hydroxy-tetrahydrodipicolinate synthase: dapA (TKV_c08570).
- (2S,4S)-4-Hydroxy-2,3,4,5-tetrahydrodipicolinate => 2,3,4,5-Tetrahydrodipicolinate. 2,3,4,5-Tetrahydrodipicolinate + NAD+ + H2O <=> (2S,4S)-4-Hydroxy-2,3,4,5-tetrahydrodipicolinate + NADH + H+ (R04198, EC 1.17.1.8). Catalysed by 4-hydroxy-tetrahydrodipicolinate reductase: dapB (TKV_c08560).
- (2S,4S)-4-Hydroxy-2,3,4,5-tetrahydrodipicolinate => 2,3,4,5-Tetrahydrodipicolinate. 2,3,4,5-Tetrahydrodipicolinate + NADP+ + H2O <=> (2S,4S)-4-Hydroxy-2,3,4,5-tetrahydrodipicolinate + NADPH + H+ (R04199, EC 1.17.1.8). Catalysed by 4-hydroxy-tetrahydrodipicolinate reductase: dapB.

Other genes on the map:
- asd (TKV_c08580): aspartate-semialdehyde dehydrogenase Asd [K00133; EC 1.2.1.11]
